Organism: Sphingobium algorifonticola. Proteins placed by automatic annotation (unreviewed entries).

Sub-pathway: CDP-diacylglycerol from sn-glycerol 3-phosphate
Step 3 of 3: phosphatidate cytidylyltransferase (EC 2.7.7.41). Genes: ENE74_07630 (A0A437J9C3)
  a 1,2-diacyl-sn-glycero-3-phosphate + CTP + H(+) = a CDP-1,2-diacyl-sn-glycerol + diphosphate [RHEA:16229]

Pathway: CDP-diacylglycerol biosynthesis (phospholipid metabolism) in Sphingobium algorifonticola.
